# RNA processing > organelle machinery > post-transcriptional gene expression regulation > plastidial mRNA processing factor (DG1)

Organism: Gossypium hirsutum
Source: MapMan bin assignment (PLAZA 5.0)

Genes assigned to this bin (2):
- Gohir.A11G214500
- Gohir.D11G208900

Identifier: 16.11.5.11
Parent bin: RNA processing > organelle machinery > post-transcriptional gene expression regulation
